Lipoprotein biosynthesis (signal peptide cleavage) in Paraburkholderia sediminicola

Class: Protein modification. Proteins placed by automatic annotation (unreviewed entries).

Other members. Genes: lspA (LMG24238_02686, A0A6J5AXS8)
